One subsystem of 16bestgem Desmarestia herbacea MALE, a genome-scale metabolic model of Desmarestia herbacea: 7 reactions and 15 genes.

- a very-long-chain (2'R)-2'-hydroxy-phytoceramide + H2O => a phytosphingosine + a very-long-chain (2R)-2-hydroxy fatty acid in the cytosol. Phytoceramidase, encoded by D_herbacea_M_contig176_4048_1.
- a dihydroceramide + H2O <=> sphinganine + a carboxylate in the cytosol. RXN-13733, encoded by D_herbacea_M_contig176_4048_1.
- sphinganine + ATP => H+ + sphinganine 1-phosphate + ADP in the cytosol. ATP:sphinganine 1-phosphotransferase, encoded by (D_herbacea_M_contig20_5202_1) or (D_herbacea_M_contig93_15895_1) or (D_herbacea_M_contig93_15895_1 and D_herbacea_M_contig52_12214_1).
- sphinganine 1-phosphate => hexadecanal + O-phosphoethanolamine in the cytosol. Sphinganine-1-phosphate pamlmitaldehyde-lyase, encoded by D_herbacea_M_contig74_14571_1.
- palmitate + CoA + ATP => palmitoyl-CoA + diphosphate + AMP in the cytosol. Palmitate:CoA ligase (AMP-forming), encoded by (D_herbacea_M_contig216_5717_1) or (D_herbacea_M_contig19_4495_1) or (D_herbacea_M_contig85_15388_1) or (D_herbacea_M_contig9_15644_1) or (D_herbacea_M_contig115_1282_1) or (D_herbacea_M_contig144_2603_1) or (D_herbacea_M_contig54_12480_1) or (D_herbacea_M_contig82_15211_1) or (D_herbacea_M_contig32_8532_1) or (D_herbacea_M_contig134_2153_1).
- ATP + phytosphingosine => H+ + phytosphingosine (C18) 1-phosphate + ADP in the cytosol. PHS kinase, encoded by (D_herbacea_M_contig20_5202_1) or (D_herbacea_M_contig93_15895_1) or (D_herbacea_M_contig93_15895_1 and D_herbacea_M_contig52_12214_1).
- phytosphingosine (C18) 1-phosphate => (R)-2-hydroxyhexadecanal + O-phosphoethanolamine in the cytosol. RXN-13729, encoded by D_herbacea_M_contig74_14571_1.

Subsystem: ceramide and sphingolipid recycling and degradation (yeast)